Regulon: Achn096361 targets
Species: Actinidia chinensis
Database: PlantRegMap
Method: promoter scan with the factor's binding motif, no further support

Genes with the motif in their promoter (1232):
Achn000011, Achn000121, Achn000391, Achn000681, Achn000951, Achn001951, Achn002051, Achn002391, Achn002751, Achn003151, Achn003241, Achn003651, Achn003671, Achn003781, Achn003831, Achn004341, Achn004751, Achn005131, Achn005361, Achn005381, Achn005411, Achn005851, Achn005921, Achn005971, Achn006231,
Achn006331, Achn006621, Achn006711, Achn007411, Achn007611, Achn007631, Achn007811, Achn008211, Achn008591, Achn009031, Achn010021, Achn010441, Achn010621, Achn010871, Achn011241, Achn011611, Achn012111, Achn012711, Achn012741, Achn012911, Achn012941, Achn013171, Achn013501, Achn014341, Achn014361,
Achn014671, Achn014751, Achn014901, Achn015101, Achn015131, Achn015271, Achn015581, Achn016271, Achn016391, Achn016811, Achn016851, Achn016971, Achn017071, Achn017561, Achn017951, Achn018421, Achn019111, Achn019611, Achn019831, Achn020641, Achn021441, Achn021571, Achn021601, Achn022061, Achn023001,
Achn023581, Achn023981, Achn024331, Achn024361, Achn024501, Achn024811, Achn024821, Achn024991, Achn025141, Achn025261, Achn025281, Achn025311, Achn025621, Achn025661, Achn025831, Achn025841, Achn025871, Achn025971, Achn025981, Achn026741, Achn026851, Achn027171, Achn027321, Achn027451, Achn027761,
Achn027801, Achn028281, Achn028461, Achn028771, Achn029151, Achn029541, Achn030081, Achn030641, Achn031121, Achn031301, Achn031721, Achn031911, Achn032171, Achn032361, Achn032661, Achn032761, Achn033021, Achn033101, Achn033491, Achn033671, Achn034401, Achn034951, Achn035041, Achn035081, Achn035191,
Achn035491, Achn036001, Achn036381, Achn036481, Achn036531, Achn036831, Achn038091, Achn038411, Achn038501, Achn038561, Achn038821, Achn039441, Achn039701, Achn039871, Achn040241, Achn040341, Achn040611, Achn040641, Achn040921, Achn040931, Achn041801, Achn042461, Achn042681, Achn043071, Achn043261,
Achn043411, Achn043531, Achn043981, Achn044131, Achn044241, Achn044571, Achn044781, Achn044991, Achn045011, Achn045171, Achn045481, Achn045611, Achn045811, Achn046461, Achn046881, Achn046911, Achn047041, Achn047251, Achn047441, Achn048351, Achn048531, Achn048691, Achn049231, Achn049631, Achn050201,
Achn050341, Achn051051, Achn051131, Achn051351, Achn051371, Achn052631, Achn052981, Achn053011, Achn053081, Achn053601, Achn053951, Achn054241, Achn054391, Achn055171, Achn055271, Achn055361, Achn055691, Achn055971, Achn056041, Achn056301, Achn056481, Achn056671, Achn057041, Achn057461, Achn058341,
Achn058951, Achn059441, Achn059551, Achn059831, Achn060211, Achn060261, Achn060541, Achn060571, Achn060591, Achn060701, Achn060981, Achn061431, Achn062421, Achn062631, Achn062761, Achn063131, Achn063291, Achn063781, Achn064271, Achn064341, Achn064361, Achn064531, Achn064651, Achn064921, Achn065871,
Achn066941, Achn066951, Achn067291, Achn067501, Achn067771, Achn068301, Achn068351, Achn068841, Achn069381, Achn070511, Achn070661, Achn070771, Achn071271, Achn071341, Achn071861, Achn072151, Achn072671, Achn073081, Achn073611, Achn074031, Achn074071, Achn074221, Achn075231, Achn075611, Achn076021,
Achn076101, Achn076211, Achn076391, Achn076791, Achn077441, Achn077631, Achn077761, Achn078001, Achn078011, Achn078231, Achn078421, Achn078811, Achn079011, Achn079231, Achn079331, Achn080651, Achn080941, Achn080951, Achn081461, Achn081501, Achn081511, Achn082141, Achn082351, Achn083461, Achn083971,
Achn084501, Achn084511, Achn084941, Achn085051, Achn085241, Achn086161, Achn086361, Achn087251, Achn088041, Achn088351, Achn088531, Achn088651, Achn089201, Achn089471, Achn090661, Achn091491, Achn091501, Achn091511, Achn092131, Achn092541, Achn093461, Achn093781, Achn093871, Achn093991, Achn094171,
Achn094251, Achn094451, Achn094551, Achn094771, Achn095241, Achn095841, Achn096111, Achn096451, Achn096921, Achn097461, Achn097951, Achn098151, Achn098191, Achn098691, Achn099131, Achn100371, Achn100601, Achn100611, Achn100721, Achn100811, Achn101011, Achn101701, Achn101741, Achn101791, Achn102071,
Achn102161, Achn102391, Achn102701, Achn103921, Achn104571, Achn104791, Achn104941, Achn105521, Achn105651, Achn106071, Achn106321, Achn106911, Achn106951, Achn107001, Achn108251, Achn108331, Achn108431, Achn108771, Achn108821, Achn108901, Achn109181, Achn109191, Achn109291, Achn109451, Achn109611,
Achn109621, Achn109971, Achn109991, Achn110021, Achn110081, Achn110501, Achn110621, Achn110741, Achn110751, Achn110811, Achn110861, Achn111111, Achn111301, Achn111641, Achn111701, Achn112731, Achn112941, Achn112971, Achn113011, Achn113321, Achn113331, Achn113831, Achn113961, Achn113971, Achn114221,
Achn114731, Achn115051, Achn115221, Achn115841, Achn116621, Achn116661, Achn117191, Achn117211, Achn117601, Achn117931, Achn117941, Achn118201, Achn118901, Achn119391, Achn119491, Achn119641, Achn119661, Achn119721, Achn119901, Achn119921, Achn120251, Achn120521, Achn121001, Achn121131, Achn121851,
Achn121981, Achn122221, Achn122461, Achn122501, Achn122791, Achn122981, Achn123251, Achn123411, Achn123631, Achn124271, Achn124571, Achn126201, Achn126521, Achn126631, Achn127471, Achn128381, Achn128801, Achn129221, Achn129351, Achn129601, Achn130451, Achn130751, Achn131001, Achn131111, Achn131281,
Achn131701, Achn132071, Achn132911, Achn132971, Achn133001, Achn133491, Achn133991, Achn134171, Achn134531, Achn134651, Achn135031, Achn135041, Achn135281, Achn135331, Achn135571, Achn136021, Achn136501, Achn136661, Achn137041, Achn137841, Achn138331, Achn138711, Achn139041, Achn139371, Achn139401,
Achn139651, Achn139861, Achn140021, Achn140231, Achn140251, Achn141051, Achn141061, Achn141161, Achn141561, Achn141751, Achn141921, Achn142711, Achn143111, Achn143151, Achn143161, Achn143331, Achn143571, Achn143581, Achn143771, Achn144001, Achn144571, Achn144691, Achn145011, Achn145251, Achn145321,
Achn145531, Achn146121, Achn146811, Achn147311, Achn147481, Achn147561, Achn147891, Achn147951, Achn148081, Achn148251, Achn148361, Achn148921, Achn149071, Achn149841, Achn150221, Achn150281, Achn150431, Achn150541, Achn150821, Achn150951, Achn151501, Achn151511, Achn151581, Achn151811, Achn152131,
Achn152301, Achn152481, Achn152621, Achn152871, Achn152891, Achn152951, Achn153041, Achn153151, Achn153251, Achn153491, Achn154531, Achn154641, Achn154651, Achn155231, Achn155361, Achn155501, Achn155661, Achn155811, Achn156141, Achn158121, Achn158201, Achn158721, Achn159421, Achn160321, Achn160601,
Achn160651, Achn161621, Achn161831, Achn162051, Achn163591, Achn163681, Achn163721, Achn163771, Achn164291, Achn164561, Achn165111, Achn165831, Achn165851, Achn165941, Achn165981, Achn166151, Achn166281, Achn166661, Achn166701, Achn167061, Achn167361, Achn167451, Achn167651, Achn167811, Achn168371,
Achn168461, Achn168671, Achn168771, Achn168861, Achn169111, Achn169181, Achn169331, Achn169491, Achn169751, Achn169871, Achn170551, Achn171171, Achn171431, Achn171451, Achn171981, Achn172071, Achn172231, Achn172271, Achn172551, Achn173011, Achn173241, Achn173581, Achn173721, Achn174011, Achn174171,
Achn174231, Achn175191, Achn175211, Achn175231, Achn176771, Achn176821, Achn177251, Achn177261, Achn177381, Achn177591, Achn177621, Achn178031, Achn178611, Achn178911, Achn179071, Achn179941, Achn181071, Achn181141, Achn181741, Achn181921, Achn181951, Achn182151, Achn182171, Achn182651, Achn182921,
Achn182941, Achn183531, Achn184151, Achn186541, Achn186591, Achn186921, Achn187071, Achn187211, Achn187651, Achn187691, Achn187861, Achn187901, Achn188631, Achn188931, Achn189231, Achn189481, Achn189781, Achn190061, Achn190201, Achn190261, Achn190431, Achn190901, Achn190971, Achn191131, Achn191171,
Achn191411, Achn191571, Achn191691, Achn191721, Achn191891, Achn192061, Achn193081, Achn193221, Achn193261, Achn193711, Achn193911, Achn194161, Achn194431, Achn194551, Achn194951, Achn195341, Achn195411, Achn195851, Achn196281, Achn197821, Achn198101, Achn198131, Achn199001, Achn199041, Achn199111,
Achn199301, Achn199411, Achn199481, Achn200021, Achn200071, Achn200411, Achn200871, Achn201011, Achn201071, Achn201081, Achn201281, Achn201721, Achn201751, Achn201851, Achn202321, Achn202761, Achn202871, Achn203351, Achn203381, Achn203411, Achn203421, Achn203871, Achn204271, Achn204281, Achn204461,
Achn204531, Achn205041, Achn205361, Achn205401, Achn205431, Achn205471, Achn205541, Achn205961, Achn206731, Achn206771, Achn207251, Achn207381, Achn207731, Achn208051, Achn208141, Achn209671, Achn209701, Achn210561, Achn211181, Achn211361, Achn211781, Achn211901, Achn211911, Achn211931, Achn212081,
Achn212131, Achn212411, Achn212491, Achn212571, Achn212651, Achn212661, Achn212971, Achn213161, Achn213691, Achn214131, Achn214171, Achn214581, Achn214861, Achn215541, Achn217211, Achn217361, Achn217661, Achn218961, Achn218971, Achn219011, Achn219161, Achn219601, Achn219891, Achn220101, Achn220331,
Achn220361, Achn220421, Achn220631, Achn221421, Achn221591, Achn222451, Achn222641, Achn223281, Achn223371, Achn223411, Achn223981, Achn224051, Achn224341, Achn224431, Achn224471, Achn224981, Achn225611, Achn226531, Achn226721, Achn226841, Achn226931, Achn227451, Achn227461, Achn228641, Achn229061,
Achn229181, Achn229661, Achn229701, Achn229941, Achn229991, Achn230111, Achn230661, Achn230971, Achn231041, Achn231991, Achn232141, Achn232271, Achn232511, Achn232711, Achn232791, Achn232821, Achn233001, Achn233171, Achn233491, Achn233581, Achn233741, Achn234101, Achn234181, Achn234291, Achn234431,
Achn234541, Achn234561, Achn234711, Achn234731, Achn234771, Achn235081, Achn235171, Achn235371, Achn235521, Achn235841, Achn235991, Achn236091, Achn236361, Achn236751, Achn236851, Achn237351, Achn238781, Achn238871, Achn238951, Achn239021, Achn239841, Achn240131, Achn240461, Achn240631, Achn240651,
Achn240661, Achn240771, Achn241151, Achn241591, Achn242321, Achn243121, Achn243711, Achn243791, Achn244291, Achn244691, Achn244991, Achn245321, Achn245701, Achn246221, Achn246661, Achn246901, Achn247141, Achn247301, Achn247341, Achn247401, Achn247821, Achn248451, Achn249601, Achn249951, Achn250081,
Achn250591, Achn250601, Achn251511, Achn251831, Achn251851, Achn251991, Achn252801, Achn252821, Achn252851, Achn252871, Achn252891, Achn253141, Achn253211, Achn253541, Achn254121, Achn254411, Achn254461, Achn254501, Achn255551, Achn256261, Achn256351, Achn256521, Achn256571, Achn256651, Achn256861,
Achn258001, Achn258421, Achn258761, Achn258821, Achn259101, Achn259211, Achn259261, Achn259991, Achn260371, Achn260951, Achn261161, Achn261181, Achn261651, Achn261761, Achn261821, Achn262091, Achn262221, Achn262251, Achn262321, Achn262381, Achn262621, Achn262741, Achn262811, Achn262831, Achn263231,
Achn263291, Achn263711, Achn264001, Achn264101, Achn264181, Achn264951, Achn265911, Achn266161, Achn266321, Achn266371, Achn266601, Achn266671, Achn266981, Achn267101, Achn267761, Achn268061, Achn268161, Achn268591, Achn269301, Achn269781, Achn270371, Achn270471, Achn271551, Achn272721, Achn272831,
Achn273291, Achn273381, Achn273801, Achn273981, Achn274361, Achn274391, Achn274751, Achn275101, Achn275321, Achn275521, Achn276291, Achn276461, Achn276901, Achn277381, Achn277451, Achn277471, Achn278011, Achn278161, Achn278191, Achn278351, Achn278421, Achn278591, Achn279691, Achn279911, Achn280081,
Achn280141, Achn280401, Achn281021, Achn282021, Achn282061, Achn282261, Achn282291, Achn282301, Achn282381, Achn283281, Achn283671, Achn283761, Achn284051, Achn284081, Achn284221, Achn284371, Achn284681, Achn285001, Achn285631, Achn285641, Achn285741, Achn286371, Achn286561, Achn286911, Achn286981,
Achn287111, Achn287241, Achn287801, Achn288411, Achn289361, Achn289441, Achn290041, Achn290361, Achn290511, Achn290531, Achn291261, Achn292051, Achn292161, Achn292571, Achn293731, Achn293741, Achn293801, Achn293891, Achn294671, Achn294931, Achn295861, Achn295941, Achn296011, Achn296101, Achn296651,
Achn297261, Achn297381, Achn297441, Achn297931, Achn298881, Achn298991, Achn299301, Achn299671, Achn299681, Achn300221, Achn301251, Achn301851, Achn302231, Achn302711, Achn303151, Achn303191, Achn303211, Achn303231, Achn303471, Achn303591, Achn304041, Achn304571, Achn304711, Achn304721, Achn305021,
Achn305061, Achn305451, Achn305691, Achn305891, Achn306471, Achn306651, Achn306901, Achn306991, Achn307631, Achn307991, Achn308121, Achn309001, Achn309091, Achn309931, Achn310031, Achn310161, Achn310481, Achn310801, Achn310971, Achn311521, Achn311741, Achn312501, Achn313081, Achn313181, Achn313601,
Achn314151, Achn314191, Achn316321, Achn316381, Achn316451, Achn316751, Achn317181, Achn317201, Achn317211, Achn317511, Achn317871, Achn318091, Achn318101, Achn318871, Achn318951, Achn319101, Achn319111, Achn319321, Achn319751, Achn320501, Achn321361, Achn321661, Achn321771, Achn322281, Achn322721,
Achn323001, Achn323281, Achn323531, Achn324241, Achn324611, Achn324661, Achn325361, Achn326101, Achn326431, Achn326561, Achn326591, Achn326731, Achn328491, Achn328501, Achn328591, Achn329151, Achn329291, Achn329651, Achn329821, Achn329871, Achn329961, Achn330471, Achn330571, Achn331091, Achn331701,
Achn331871, Achn331891, Achn333781, Achn333961, Achn334041, Achn334311, Achn334581, Achn334631, Achn334731, Achn334811, Achn335231, Achn336981, Achn337241, Achn337471, Achn337741, Achn338011, Achn338381, Achn338601, Achn339031, Achn339051, Achn339441, Achn339471, Achn340571, Achn340681, Achn341181,
Achn341261, Achn343211, Achn344991, Achn345101, Achn345391, Achn345751, Achn346081, Achn346151, Achn346231, Achn347011, Achn347441, Achn347581, Achn347801, Achn348151, Achn348521, Achn348731, Achn349261, Achn349921, Achn350861, Achn350961, Achn350981, Achn351021, Achn351111, Achn351331, Achn351641,
Achn352231, Achn352361, Achn353001, Achn353131, Achn354351, Achn354691, Achn354821, Achn355031, Achn355111, Achn355381, Achn355391, Achn356351, Achn356411, Achn356431, Achn356681, Achn358061, Achn358531, Achn358541, Achn358621, Achn359661, Achn359671, Achn360101, Achn360641, Achn361271, Achn362421,
Achn362841, Achn362901, Achn363031, Achn363511, Achn364251, Achn364641, Achn364791, Achn365161, Achn365191, Achn365891, Achn366681, Achn366911, Achn368931, Achn369431, Achn369501, Achn369801, Achn369861, Achn370191, Achn370561, Achn370781, Achn371061, Achn371691, Achn371831, Achn371981, Achn372481,
Achn372771, Achn373011, Achn373141, Achn373321, Achn373781, Achn373851, Achn373971, Achn374111, Achn374161, Achn374191, Achn375881, Achn375951, Achn376231, Achn376811, Achn377441, Achn378011, Achn378501, Achn378521, Achn378611, Achn378731, Achn379551, Achn379561, Achn379901, Achn379991, Achn380641,
Achn380671, Achn381181, Achn381381, Achn381601, Achn381761, Achn383281, Achn383301, Achn383441, Achn383451, Achn383611, Achn383641, Achn384391, Achn384701, Achn385331, Achn385811, Achn386131, Achn386511, Achn386631, Achn386661, Achn386981, Achn387551, Achn387591, Achn387671, Achn388001, Achn388071,
Achn388101, Achn388461, Achn388601, Achn388721, Achn389021, Achn389851, Achn390861
